Organism: Delftia acidovorans SPH-1, genome GCF_000018665.1 (Betaproteobacteria); 12 of 12 orthologous groups of one pathway present.

- ModA, ABC-type molybdate transport system, periplasmic component (COG0725): DACI_RS07625 (WP_043780858.1, 253 aa), DACI_RS12735 (WP_012204462.1, 283 aa), DACI_RS19485 (WP_012205708.1, 246 aa)
- ModB, ABC-type molybdate transport system, permease component (COG4149): DACI_RS07620 (WP_012203449.1, 226 aa), DACI_RS19480 (WP_012205707.1, 221 aa)
- ModC, ABC-type molybdate transport system, ATPase component (COG4148): DACI_RS07615 (WP_012203448.1, 376 aa)
- MoaA, GTP 3',8-cyclase MoaA (COG2896; EC 4.1.99.22): DACI_RS24680 (WP_012206684.1, 378 aa)
  GTP + AH2 + S-adenosyl-L-methionine = (8S)-3',8-cyclo-7,8-dihydroguanosine 5'-triphosphate + 5'-deoxyadenosine + L-methionine + A + H(+)
- MoaC, Molybdenum cofactor biosynthesis enzyme MoaC (COG0315; EC 4.6.1.17): DACI_RS04395 (WP_012202793.1, 156 aa)
  (8S)-3',8-cyclo-7,8-dihydroguanosine 5'-triphosphate = cyclic pyranopterin phosphate + diphosphate
- MoaE, Molybdopterin synthase catalytic subunit MoaE (COG0314; EC 2.8.1.12): DACI_RS26330 (WP_012207009.1, 153 aa)
  2 [molybdopterin-synthase sulfur-carrier protein]-C-terminal-Gly-aminoethanethioate + cyclic pyranopterin phosphate + H2O = molybdopterin + 2 [molybdopterin-synthase sulfur-carrier protein]-C-terminal Gly-Gly + 2 H(+)
- MoaD, Molybdopterin synthase sulfur carrier subunit MoaD (COG1977; EC 2.8.1.12): DACI_RS26355 (WP_012207014.1, 91 aa)
  2 [molybdopterin-synthase sulfur-carrier protein]-C-terminal-Gly-aminoethanethioate + cyclic pyranopterin phosphate + H2O = molybdopterin + 2 [molybdopterin-synthase sulfur-carrier protein]-C-terminal Gly-Gly + 2 H(+)
- MobA, Molybdopterin-guanine dinucleotide biosynthesis protein A (COG0746; EC 2.7.7.77): DACI_RS24685 (WP_012206685.1, 231 aa)
  Mo-molybdopterin + GTP + H(+) = Mo-molybdopterin guanine dinucleotide + diphosphate
- MobB, Molybdopterin-guanine dinucleotide biosynthesis adapter protein (COG1763): DACI_RS26365 (WP_012207016.1, 186 aa)
- ThiF, Molybdopterin biosynthesis adenylyltransferase (COG0476; EC 2.7.7.80): DACI_RS09015 (WP_012203738.1, 250 aa)
  [molybdopterin-synthase sulfur-carrier protein]-C-terminal Gly-Gly + ATP + H(+) = [molybdopterin-synthase sulfur-carrier protein]-C-terminal Gly-Gly-AMP + diphosphate
- MoeA, Molybdopterin Mo-transferase (COG0303; EC 2.10.1.1): DACI_RS24690 (WP_012206686.1, 448 aa), DACI_RS26360 (WP_012207015.1, 411 aa)
  adenylyl-molybdopterin + molybdate = Mo-molybdopterin + AMP + H(+)
- MoaB, Molybdopterin adenylyltransferase MoaB/MogA (COG0521; EC 2.7.7.75): DACI_RS11600 (WP_012204241.1, 201 aa)
  molybdopterin + ATP + H(+) = adenylyl-molybdopterin + diphosphate

Pathway or system: Molybdopterin biosynthesis.
